EMBL GEMs Nitrobacter vulgaris Ab1: Tyrosine metabolism
Organism: Nitrobacter vulgaris Ab1
6 reactions and 4 genes.
The model file names no subsystems; reactions are grouped by the subsystem or pathway that their identifiers have in BiGG, VMH, KEGG or MetaCyc, so a group may be only a fragment of its pathway.

1. 4 Hydroxyphenylpyruvateoxygen oxidoreductase, EC 1.13.11.27
   3-(4-Hydroxyphenyl)pyruvate + O2 => CO2 + Homogentisate  (cytosol)

2. Homogentisateoxygen 1 2 oxidoreductase  decyclizing, EC 1.13.11.5
   O2 + Homogentisate => H+ + 4 Maleylacetoacetate  (cytosol)
   Genes: WP_079447924.1

3. Maleylacetoacetate isomerase, EC 5.2.1.2
   4 Maleylacetoacetate => 4 Fumarylacetoacetate  (cytosol)
   Genes: WP_079447925.1

4. Fumarylacetoacetase, EC 3.7.1.2
   H2O + 4 Fumarylacetoacetate => Acetoacetate + Fumarate + H+  (cytosol)
   Genes: WP_079447920.1

5. 2-hydroxyhepta-2,4-diene-1,7-dioate isomerase
   2-Hydroxyhepta-2-4-dienedioate <=> 2-Oxohept-3-ene-1,7-dioate  (cytosol)
   Genes: WP_079446118.1

6. 2-oxo-hept-3-ene-1,7-dioate hydratase, EC 4.2.1.-
   H2O + 2-Oxohept-3-ene-1,7-dioate => 2,4-Dihydroxyhept-2-enedioate  (cytosol)

Genes: WP_079447920.1, WP_079447924.1, WP_079446118.1, WP_079447925.1